D-alanine biosynthesis in Mycobacteroides franklinii

Class: Amino-acid biosynthesis. Proteins placed by automatic annotation (unreviewed entries).

Sub-pathway: D-alanine from L-alanine
Step 1 of 1: alanine racemase (EC 5.1.1.1). Genes: alr (CCUG63697_02007, A0A4R8R2Z5)
  L-alanine = D-alanine [RHEA:20249]
